Acetoin degradation in Melghirimyces profundicolus

Class: Ketone degradation. Proteins placed by automatic annotation (unreviewed entries).

Other members. Genes: C8P63_12178 (A0A2T6BGK8)
